Organism: Billgrantia pellis. Proteins placed by automatic annotation (unreviewed entries).

Member: phosphatidylglycerol--prolipoprotein diacylglyceryl transferase (EC 2.5.1.145). Genes: lgt (F0A17_06685, A0A7V7KI62)
  L-cysteinyl-[prolipoprotein] + a 1,2-diacyl-sn-glycero-3-phospho-(1'-sn-glycerol) = an S-1,2-diacyl-sn-glyceryl-L-cysteinyl-[prolipoprotein] + sn-glycerol 1-phosphate + H(+) [RHEA:56712]

Pathway: lipoprotein biosynthesis (diacylglyceryl transfer) (protein modification) in Billgrantia pellis.
